MapMan bin: Nutrient uptake > nitrogen assimilation > nitrate assimilation > nitrate reductase
Species: Cenchrus purpureus
Database: MapMan bin assignment (PLAZA 5.0)
Identifier: 25.1.3.1
Parent bin: Nutrient uptake > nitrogen assimilation > nitrate assimilation

Genes assigned to this bin (9):
- GWHGAORA001897
- GWHGAORA001898
- GWHGAORA024178
- GWHGAORA025426
- GWHGAORA036648
- GWHGAORA036649
- GWHGAORA059624
- GWHGAORA060883
- GWHGAORA060947
